Transport, extracellular in Nocardiopsis salina YIM 90010
Subsystem of EMBL GEMs Nocardiopsis salina YIM 90010, a genome-scale metabolic model of Nocardiopsis salina YIM 90010. It holds 38 reactions and 29 genes.
The model file names no subsystems; reactions are grouped by the subsystem or pathway that their identifiers have in BiGG, VMH, KEGG or MetaCyc, so a group may be only a fragment of its pathway.

reaction | equation | compartment | EC | gene rule | PMID
ABUTt2r: 4 aminobutyrate reversible transport in via proton symport | 4-Aminobutanoate [extracellular space] + H+ [extracellular space] ⇌ 4-Aminobutanoate [cytosol] + H+ [cytosol] | several | - | WP_017611728.1 | -
ACACt2: Acetoacetate transport via proton symport | Acetoacetate [extracellular space] + H+ [extracellular space] ⇌ Acetoacetate [cytosol] + H+ [cytosol] | several | - | WP_017614835.1 | -
ACALDt: Acetaldehyde reversible transport | Acetaldehyde [extracellular space] ⇌ Acetaldehyde [cytosol] | several | - | none (spontaneous) | -
AKGt2r: 2 oxoglutarate reversible transport via symport | 2-Oxoglutarate [extracellular space] + H+ [extracellular space] ⇌ 2-Oxoglutarate [cytosol] + H+ [cytosol] | several | - | WP_017615667.1 | -
ALAt2r: L alanine reversible transport via proton symport | L-Alanine [extracellular space] + H+ [extracellular space] ⇌ L-Alanine [cytosol] + H+ [cytosol] | several | - | WP_017613298.1 | -
ARAB_Dt: D arabinose reversible transport | D Arabinose [extracellular space] ⇌ D Arabinose [cytosol] | several | - | - | -
ARGt5r: ARGtiDF | L-Arginine [extracellular space] ⇌ L-Arginine [cytosol] | several | - | WP_017616240.1 | -
BUTt2r: Butyrate transport via proton symport, reversible | Butyrate (n-C4:0) [extracellular space] + H+ [extracellular space] ⇌ Butyrate (n-C4:0) [cytosol] + H+ [cytosol] | several | - | WP_017614835.1 | -
BZt: Benzoate transport (diffusion) | Benzoate [extracellular space] ⇌ Benzoate [cytosol] | several | - | none (spontaneous) | -
CHLt2: Choline transport via proton symport | Choline [extracellular space] + H+ [extracellular space] ⇌ Choline [cytosol] + H+ [cytosol] | several | - | WP_017615349.1 or WP_083931835.1 | -
CO2t: CO2 transporter via diffusion | CO2 [extracellular space] ⇌ CO2 [cytosol] | several | - | none (spontaneous) | -
DADNt2: Deoxyadenosine transport in via proton symport | Deoxyadenosine [extracellular space] + H+ [extracellular space] → Deoxyadenosine [cytosol] + H+ [cytosol] | several | - | WP_017615525.1 | -
D_LACt2: D lactate transport via proton symport | H+ [extracellular space] + D-Lactate [extracellular space] ⇌ H+ [cytosol] + D-Lactate [cytosol] | several | - | WP_017615178.1 or WP_083931875.1 | -
ETHAt: Ethanolamine transport via diffusion  extracellular | Ethanolamine [extracellular space] ⇌ Ethanolamine [cytosol] | several | - | - | -
GLCt2: D-glucose transport in via proton symport | D-Glucose [extracellular space] + H+ [extracellular space] → D-Glucose [cytosol] + H+ [cytosol] | several | - | WP_017615159.1 | -
GLYCLTt2r: Glycolate transport via proton symport, reversible | Glycolate [extracellular space] + H+ [extracellular space] ⇌ Glycolate [cytosol] + H+ [cytosol] | several | - | WP_083931875.1 | -
GLYCt: Glycerol transport via channel | Glycerol [cytosol] ⇌ Glycerol [extracellular space] | several | - | WP_017612230.1 | -
GSNt2: Guanosine transport in via proton symport | Guanosine [extracellular space] + H+ [extracellular space] → Guanosine [cytosol] + H+ [cytosol] | several | - | WP_017615525.1 | -
GUAt2r: Guanine reversible transport via proton symport | Guanine [extracellular space] + H+ [extracellular space] → Guanine [cytosol] + H+ [cytosol] | several | - | WP_017613193.1 | -
H2Ot: H2O transport via diffusion | H2O [extracellular space] ⇌ H2O [cytosol] | several | - | none (spontaneous) | -
H2St | Hydrogen sulfide [extracellular space] ⇌ Hydrogen sulfide [cytosol] | several | - | none (spontaneous) | -
HXANt2r: Hypoxanthine reversible transport via proton symport | H+ [extracellular space] + Hypoxanthine [extracellular space] → H+ [cytosol] + Hypoxanthine [cytosol] | several | - | WP_017613193.1 | -
IDONt2r: L-idonate transport via proton symport, reversible | H+ [extracellular space] + L-Idonate [extracellular space] ⇌ H+ [cytosol] + L-Idonate [cytosol] | several | 3.6.3 | WP_017612237.1 | -
Kt2r: Potassium reversible transport  via proton symport | H+ [extracellular space] + Potassium [extracellular space] → H+ [cytosol] + Potassium [cytosol] | several | - | WP_017614011.1 or WP_017614973.1 or (WP_017614973.1 and WP_083931871.1) | -
L_LACt2r: L lactate reversible transport via proton symport | H+ [extracellular space] + L-Lactate [extracellular space] ⇌ H+ [cytosol] + L-Lactate [cytosol] | several | - | WP_083931875.1 | -
LYSt5r: LYStiDF | L-Lysine [extracellular space] ⇌ L-Lysine [cytosol] | several | - | WP_017616240.1 | -
NAt3_1: Sodium proton antiporter  HNA is 11 | Sodium [cytosol] + H+ [extracellular space] → H+ [cytosol] + Sodium [extracellular space] | several | - | WP_017614077.1 or WP_017614078.1 or WP_017614079.1 or WP_017616596.1 or WP_026118362.1 | -
NH4t: Ammonia reversible transport | Ammonium [extracellular space] ⇌ Ammonium [cytosol] | several | - | WP_017614720.1 (can also be spontaneous) | -
NMNt7: NMN transport via NMN glycohydrolase | H2O [cytosol] + NMN [extracellular space] → H+ [cytosol] + Nicotinamide [cytosol] + Alpha-D-Ribose 5-phosphate [cytosol] | several | 3.2.2.14 | - | -
O2t: O2 transport  diffusion | O2 [extracellular space] ⇌ O2 [cytosol] | several | - | none (spontaneous) | -
ORNt: Ornithine transport via diffusion | Ornithine [extracellular space] ⇌ Ornithine [cytosol] | several | - | WP_017616240.1 | -
PIt2r: Phosphate reversible transport via symport | H+ [extracellular space] + Phosphate [extracellular space] ⇌ H+ [cytosol] + Phosphate [cytosol] | several | - | WP_083931744.1 or WP_086002935.1 | -
PNTOt2: Pantothenate reversible transport via proton symport | H+ [extracellular space] + (R)-Pantothenate [extracellular space] ⇌ H+ [cytosol] + (R)-Pantothenate [cytosol] | several | - | WP_017613235.1 | -
PNTOt4: Pantothenate sodium symporter | Sodium [extracellular space] + (R)-Pantothenate [extracellular space] ⇌ Sodium [cytosol] + (R)-Pantothenate [cytosol] | several | - | WP_017611810.1 | -
PROt2r: L proline reversible transport via proton symport | H+ [extracellular space] + L-Proline [extracellular space] ⇌ H+ [cytosol] + L-Proline [cytosol] | several | - | WP_017615242.1 or WP_017615626.1 | -
PROt4: Na+/Proline-L symporter | Sodium [extracellular space] + L-Proline [extracellular space] → Sodium [cytosol] + L-Proline [cytosol] | several | - | WP_017615242.1 | -
SPMDt3: Spermidine transport out via proton antiport | Spermidine [cytosol] + H+ [extracellular space] → H+ [cytosol] + Spermidine [extracellular space] | several | - | - | -
XTSNt2: Xanthosine transport in via proton symport | H+ [extracellular space] + Xanthosine [extracellular space] ⇌ H+ [cytosol] + Xanthosine [cytosol] | several | - | WP_017615525.1 | -